Spermidine biosynthesis in Streptomyces nigrescens

Class: Amine and polyamine biosynthesis. Proteins placed by automatic annotation (unreviewed entries).

Sub-pathway: spermidine from putrescine
Step 1 of 1: spermidine synthase (EC 2.5.1.16). Genes: speE2 (Sliba_41480, A0A640TNR8)
  S-adenosyl 3-(methylsulfanyl)propylamine + putrescine = S-methyl-5'-thioadenosine + spermidine + H(+) [RHEA:12721]
